Organism: Burkholderia ambifaria AMMD. Proteins placed by automatic annotation (unreviewed entries).

Member: UDP-glucose 4-epimerase (EC 5.1.3.2). Genes: Bamb_0768 (Q0BHP6)
  UDP-alpha-D-glucose = UDP-alpha-D-galactose [RHEA:22168]

Pathway: galactose metabolism (carbohydrate metabolism) in Burkholderia ambifaria AMMD.
